Organism: Actinobacillus porcitonsillarum. Proteins placed by automatic annotation (unreviewed entries).

Sub-pathway: 3-deoxy-D-manno-octulosonate from D-ribulose 5-phosphate
Step 2 of 3: 3-deoxy-8-phosphooctulonate synthase (EC 2.5.1.55). Genes: kdsA (DDU33_04825, A0A2U8FIP9)
  D-arabinose 5-phosphate + phosphoenolpyruvate + H2O = 3-deoxy-alpha-D-manno-2-octulosonate-8-phosphate + phosphate [RHEA:14053]

Pathway: 3-deoxy-D-manno-octulosonate biosynthesis (carbohydrate biosynthesis) in Actinobacillus porcitonsillarum.
